EMBL GEMs Pelodictyon phaeoclathratiforme BU 1: Tyrosine, Tryptophan, and Phenylalanine Metabolism
Organism: Pelodictyon phaeoclathratiforme BU 1
23 reactions and 22 genes.
The model file names no subsystems; reactions are grouped by the subsystem or pathway that their identifiers have in BiGG, VMH, KEGG or MetaCyc, so a group may be only a fragment of its pathway.

1. 3-deoxy-D-arabino-heptulosonate 7-phosphate synthetase (DDPA), EC 2.5.1.54
   D-Erythrose 4-phosphate + H2O + Phosphoenolpyruvate -> 2-Dehydro-3-deoxy-D-arabino-heptonate 7-phosphate + Phosphate  (cytosol)
   Genes: WP_012508256.1 or WP_041526580.1

2. 3-dehydroquinate synthase (DHQS), EC 4.2.3.4
   2-Dehydro-3-deoxy-D-arabino-heptonate 7-phosphate -> 3-Dehydroquinate + Phosphate  (cytosol)
   Genes: WP_012508483.1 or WP_041526497.1

3. 3-dehydroquinate dehydratase, irreversible (DHQTi), EC 4.2.1.10
   3-Dehydroquinate -> 3-Dehydroshikimate + H2O  (cytosol)
   Genes: WP_012507974.1

4. Shikimate dehydrogenase (SHK3Dr), EC 1.1.1.282
   3-Dehydroshikimate + H+ + NADPH <-> NADP+ + Shikimate  (cytosol)
   Genes: WP_012508752.1

5. Shikimate kinase (SHKK), EC 2.7.1.71
   ATP + Shikimate -> ADP + H+ + Shikimate 5-phosphate  (cytosol)
   Genes: WP_012508482.1 or WP_041526497.1

6. 3-phosphoshikimate 1-carboxyvinyltransferase (PSCVT), EC 2.5.1.19
   Phosphoenolpyruvate + Shikimate 5-phosphate <-> 5-O-(1-Carboxyvinyl)-3-phosphoshikimate + Phosphate  (cytosol)
   Genes: WP_012509185.1

7. Chorismate synthase (CHORS), EC 4.2.3.5
   5-O-(1-Carboxyvinyl)-3-phosphoshikimate -> Chorismate + Phosphate  (cytosol)
   Genes: WP_012507724.1

8. Anthranilate synthase (ANS), EC 4.1.3.27
   Chorismate + L-Glutamine -> Anthranilate + L-Glutamate + H+ + Pyruvate  (cytosol)
   Genes: WP_012509056.1 or (WP_012508502.1 and WP_012509056.1)

9. Anthranilate phosphoribosyltransferase (ANPRT), EC 2.4.2.18
   Anthranilate + 5-Phospho-alpha-D-ribose 1-diphosphate -> Diphosphate + N-(5-Phospho-D-ribosyl)anthranilate  (cytosol)
   Genes: WP_012507499.1 or WP_012509056.1

10. Phosphoribosylanthranilate isomerase (irreversible) (PRAIi), EC 5.3.1.24
   N-(5-Phospho-D-ribosyl)anthranilate -> 1-(2-Carboxyphenylamino)-1-deoxy-D-ribulose 5-phosphate  (cytosol)
   Genes: WP_012508782.1

11. Indole-3-glycerol-phosphate synthase (IGPS), EC 4.1.1.48
   1-(2-Carboxyphenylamino)-1-deoxy-D-ribulose 5-phosphate + H+ -> C'-(3-Indolyl)-glycerol 3-phosphate + CO2 + H2O  (cytosol)
   Genes: WP_012507444.1

12. Tryptophan synthase (indoleglycerol phosphate) (TRPS1), EC 4.2.1.20
   C'-(3-Indolyl)-glycerol 3-phosphate + L-Serine -> Glyceraldehyde 3-phosphate + H2O + L-Tryptophan  (cytosol)
   Genes: WP_012507624.1

13. Phenylalanine transaminase (PHETA1), EC 2.6.1.9
   2-Oxoglutarate + L-Phenylalanine <-> L-Glutamate + Phenylpyruvate  (cytosol)
   Genes: WP_012507351.1 or WP_012507506.1 or WP_012507958.1

14. Tyrosine transaminase (TYRTA), EC 2.6.1.1, 2.6.1.5, 2.6.1.57
   2-Oxoglutarate + L-Tyrosine <-> 3-(4-Hydroxyphenyl)pyruvate + L-Glutamate  (cytosol)
   Genes: WP_012507351.1 or WP_012507958.1

15. Indolepyruvate ferredoxin oxidoreductase (hydroxyphenylpyvurate) (IOR3b)
   3-(4-Hydroxyphenyl)pyruvate + CoA + Ferredoxin (oxidized form 4:2) <-> CO2 + H+ + 4 Hydroxyphenylacetyl CoA C29H42N7O18P3S + Ferredoxin (reduced form 4:2)  (cytosol)

16. Indolepyruvate ferredoxin oxidoreductase (phenylpyvurate) (IOR2b)
   CoA + Phenylpyruvate + Ferredoxin (oxidized form 4:2) <-> CO2 + H+ + Phenylacetyl-CoA + Ferredoxin (reduced form 4:2)  (cytosol)

17. Indolepyruvate ferredoxin oxidoreductase (IORb)
   CoA + Indolepyruvate + Ferredoxin (oxidized form 4:2) <-> CO2 + H+ + Ferredoxin (reduced form 4:2) + S-2-(indol-3-yl)acetyl-CoA  (cytosol)

18. Chorismate mutase (CHORM), EC 5.4.99.5
   Chorismate -> Prephenate  (cytosol)
   Genes: WP_041526580.1

19. Prephenate dehydrogenase (PPND), EC 1.3.1.12
   NAD+ + Prephenate -> 3-(4-Hydroxyphenyl)pyruvate + CO2 + NADH  (cytosol)
   Genes: WP_012509185.1 or WP_012509424.1

20. Prephenate dehydratase (PPNDH), EC 4.2.1.91
   H+ + Prephenate -> CO2 + H2O + Phenylpyruvate  (cytosol)
   Genes: WP_041526406.1

21. Quinate dehydrogenase (QUINDH), EC 1.1.1.282
   NAD+ + Quinate <-> 3-Dehydroquinate + 2 H+ + NADH  (cytosol)
   Genes: WP_012508752.1

22. Indole 3 pyruvate decarboxylase (INDPYRD), EC 4.1.1.74
   H+ + Indolepyruvate <-> CO2 + Indole 3 acetaldehyde  (cytosol)

23. Tryptophan synthase (indole) (TRPS2), EC 4.2.1.20
   Indole + L-Serine -> H2O + L-Tryptophan  (cytosol)
   Genes: WP_012507611.1 or WP_012509249.1

Genes: WP_012507499.1, WP_012509056.1, WP_012508502.1, WP_041526580.1, WP_012507724.1, WP_012508256.1, WP_012508483.1, WP_041526497.1, WP_012507974.1, WP_012507444.1, WP_012507351.1, WP_012507506.1, WP_012507958.1, WP_012509185.1, WP_012509424.1, WP_041526406.1, WP_012508782.1, WP_012508752.1, WP_012508482.1, WP_012507624.1, WP_012507611.1, WP_012509249.1